L-asparagine biosynthesis II

Organism: Musa balbisiana
Source: MbalbisianaCyc enzyme list, placed on PMN pathways by enzyme name (computationally predicted pathway/genome database)

Identifier: ASPARAGINESYN-PWY
Synonyms: L-asparagine - L-aspartate pathway
Pathway class: L-asparagine Biosynthesis
Part of: superpathway of L-asparagine biosynthesis
Evidence in the reference record: experimental

Reaction steps:
1. ATP + L-aspartate + ammonium => diphosphate + AMP + L-asparagine + H+ (EC 6.3.1.1; ASNSYNA-RXN)
   enzyme: asparagine synthetase, encoded by ITC1587_BCHR9_G26356, ITC1587_BCHR5_G14652, ITC1587_BCHR6_G17978, ITC1587_BCHR9_G25455

Genes (4): ITC1587_BCHR9_G26356, ITC1587_BCHR5_G14652, ITC1587_BCHR6_G17978, ITC1587_BCHR9_G25455
